Glycerophospholipid metabolism in Paeniclostridium sordellii SSCC42239 (part 1 of 2)
Subsystem of AGORA2 Paeniclostridium sordellii SSCC42239, a genome-scale metabolic model of Paeniclostridium sordellii SSCC42239, version 2.01. It holds 149 reactions and 21 genes.
Reactions are grouped by the subsystem they have in other AGORA2 strains.

1. 14-methyl-hexa-decanoyl-ACP[acyl-carrier-protein] transferase (AIHPDCOATA), EC 2.3.1.180
   14-methyl-hexa-decanoyl-ACP + CoA <-> acyl carrier protein + fa12coa,Anteiso-C17:0 CoA Anteisoheptadecanoyl-CoA  (cytoplasm)
   Genes: Paeniclostridium_sordellii_SSCC42239__.RAST.CDS.2296

2. 2-methylbutanoyl-CoA[acyl-carrier-protein] transferase (2MBCOATA), EC 2.3.1.180
   2-methylbutanoyl-CoA(4-) + acyl carrier protein <-> 2-methylbutanoyl-ACP,2-methylbutyryl-ACP + CoA  (cytoplasm)
   Genes: Paeniclostridium_sordellii_SSCC42239__.RAST.CDS.2296

3. 12-methyl-tetra-decanoyl-ACP[acyl-carrier-protein] transferase (AIPDCOATA), EC 2.3.1.180
   12-methyl-tetra-decanoyl-ACP + CoA <-> acyl carrier protein + fa4coa,Anteiso-C15:0 CoA Anteisopentadecanoyl-CoA  (cytoplasm)
   Genes: Paeniclostridium_sordellii_SSCC42239__.RAST.CDS.2296

4. 2-methylpropionyl-CoA[acyl-carrier-protein] transferase (IBCOATA), EC 2.3.1.180
   acyl carrier protein + isobutyryl-CoA(4-) <-> 2-methylpropionyl-ACP,isobutyryl-ACP + CoA  (cytoplasm)
   Genes: Paeniclostridium_sordellii_SSCC42239__.RAST.CDS.2296

5. 14-methyl-pentadecanoyl-ACP[acyl-carrier-protein] transferase (IHDCOATA), EC 2.3.1.180
   14-methyl-pentadecanoyl-ACP + CoA <-> acyl carrier protein + fa6coa,Iso-C16:0 CoA Isohexadecanoyl-CoA  (cytoplasm)
   Genes: Paeniclostridium_sordellii_SSCC42239__.RAST.CDS.2296

6. 15-methyl-hexa-decanoyl-ACP[acyl-carrier-protein] transferase (IHPDCOATA), EC 2.3.1.180
   15-methyl-hexa-decanoyl-ACP + CoA <-> acyl carrier protein + fa11coa, Iso-C17:0 CoA Isoheptadecanoyl-CoA  (cytoplasm)
   Genes: Paeniclostridium_sordellii_SSCC42239__.RAST.CDS.2296

7. 13-methyl-tetra-decanoyl-ACP[acyl-carrier-protein] transferase (IPDCOATA), EC 2.3.1.180
   13-methyl-tetra-decanoyl-ACP + CoA <-> acyl carrier protein + fa3coa,Iso-C15:0 CoA Isopentadecanoyl-CoA  (cytoplasm)
   Genes: Paeniclostridium_sordellii_SSCC42239__.RAST.CDS.2296

8. 12-methyl-tridecanoyl-ACP[acyl-carrier-protein] transferase (ITDCOATA), EC 2.3.1.180
   12-methyl-tridecanoyl-ACP + CoA <-> acyl carrier protein + fa1coa,Iso-C14:0 CoA Isotetradecanoyl-CoA  (cytoplasm)
   Genes: Paeniclostridium_sordellii_SSCC42239__.RAST.CDS.2296

9. 3-methylbutanoyl-CoA[acyl-carrier-protein] transferase (IVCOATA), EC 2.3.1.180
   acyl carrier protein + Isovaleryl-CoA <-> 3-methylbutanoyl-ACP,isovaleryl-ACP + CoA  (cytoplasm)
   Genes: Paeniclostridium_sordellii_SSCC42239__.RAST.CDS.2296

10. hexadecanoyl-ACP[acyl-carrier-protein] transferase (PMTCOATA), EC 2.3.1.180
   CoA + Palmitoyl-ACP (n-C16:0ACP) <-> acyl carrier protein + Palmitoyl-CoA (n-C16:0CoA)  (cytoplasm)
   Genes: Paeniclostridium_sordellii_SSCC42239__.RAST.CDS.2296

11. stearyl-ACP[acyl-carrier-protein] transferase (STCOATA), EC 2.3.1.180
   CoA + Octadecanoyl-ACP (n-C18:0ACP) <-> acyl carrier protein + Stearoyl-CoA (n-C18:0CoA)  (cytoplasm)
   Genes: Paeniclostridium_sordellii_SSCC42239__.RAST.CDS.2296

12. tetradecanoyl-ACP[acyl-carrier-protein] transferase (TDCOATA), EC 2.3.1.180
   CoA + Myristoyl-ACP (n-C14:0ACP) <-> acyl carrier protein + Tetradecanoyl-CoA (n-C14:0CoA)  (cytoplasm)
   Genes: Paeniclostridium_sordellii_SSCC42239__.RAST.CDS.2296

13. myristoyl-1-acylglycerol-3-phosphate O-acyltransferase (ACOAAGPAT140), EC 2.3.1.51
   1-tetradecanoyl-sn-glycerol 3-phosphate + Tetradecanoyl-CoA (n-C14:0CoA) -> CoA + 1,2-ditetradecanoyl-sn-glycerol 3-phosphate  (cytoplasm)
   Genes: Paeniclostridium_sordellii_SSCC42239__.RAST.CDS.550 or Paeniclostridium_sordellii_SSCC42239__.RAST.CDS.584

14. CDP-diacylglycerol synthetase (n-C14:0) (DASYN140), EC 2.7.7.41
   CTP + H+ + 1,2-ditetradecanoyl-sn-glycerol 3-phosphate -> CDP-1,2-ditetradecanoylglycerol + Diphosphate  (cytoplasm)
   Genes: Paeniclostridium_sordellii_SSCC42239__.RAST.CDS.2558

15. Phosphatidylglycerol synthase (n-C14:0) (PGSA140), EC 2.7.8.5
   CDP-1,2-ditetradecanoylglycerol + Glycerol 3-phosphate -> CMP + H+ + Phosphatidylglycerophosphate (ditetradecanoyl, n-C14:0)  (cytoplasm)
   Genes: Paeniclostridium_sordellii_SSCC42239__.RAST.CDS.1642 or Paeniclostridium_sordellii_SSCC42239__.RAST.CDS.2545

16. stearoyl-1-acylglycerol-3-phosphate O-acyltransferase (ACOAAGPAT180), EC 2.3.1.51
   1-octadecanoyl-sn-glycerol 3-phosphate + Stearoyl-CoA (n-C18:0CoA) -> CoA + 1,2-dioctadecanoyl-sn-glycerol 3-phosphate  (cytoplasm)
   Genes: Paeniclostridium_sordellii_SSCC42239__.RAST.CDS.584 or Paeniclostridium_sordellii_SSCC42239__.RAST.CDS.550

17. CDP-diacylglycerol synthetase (n-C18:0) (DASYN180), EC 2.7.7.41
   CTP + H+ + 1,2-dioctadecanoyl-sn-glycerol 3-phosphate -> CDP-1,2-dioctadecanoylglycerol + Diphosphate  (cytoplasm)
   Genes: Paeniclostridium_sordellii_SSCC42239__.RAST.CDS.2558

18. Phosphatidylglycerol synthase (n-C18:0) (PGSA180), EC 2.7.8.5
   CDP-1,2-dioctadecanoylglycerol + Glycerol 3-phosphate -> CMP + H+ + Phosphatidylglycerophosphate (dioctadecanoyl, n-C18:0)  (cytoplasm)
   Genes: Paeniclostridium_sordellii_SSCC42239__.RAST.CDS.2545 or Paeniclostridium_sordellii_SSCC42239__.RAST.CDS.1642

19. phosphatidylglycerol phosphate phosphatase (n-C18:0) (PGPP180), EC 3.1.3.27
   H2O + Phosphatidylglycerophosphate (dioctadecanoyl, n-C18:0) -> Phosphatidylglycerol (dioctadecanoyl, n-C18:0) + phosphate  (cytoplasm)

20. stearoyl-cardiolipin synthase (CLPNS180), EC 2.7.8.-
   2 Phosphatidylglycerol (dioctadecanoyl, n-C18:0) <-> cardiolipin (tetraoctadecanoyl, n-C18:0) + Glycerol  (cytoplasm)
   Genes: Paeniclostridium_sordellii_SSCC42239__.RAST.CDS.2759 or Paeniclostridium_sordellii_SSCC42239__.RAST.CDS.3170

21. myristoyl-cardiolipin synthase (CLPNS140), EC 2.7.8.-
   2 Phosphatidylglycerol (ditetradecanoyl, n-C14:0) <-> cardiolipin (tetratetradecanoyl, n-C14:0) + Glycerol  (cytoplasm)
   Genes: Paeniclostridium_sordellii_SSCC42239__.RAST.CDS.2759 or Paeniclostridium_sordellii_SSCC42239__.RAST.CDS.3170

22. palmitoyl-cardiolipin synthase (CLPNS160), EC 2.7.8.-
   2 Phosphatidylglycerol (dihexadecanoyl, n-C16:0) <-> cardiolipin (tetrahexadecanoyl, n-C16:0) + Glycerol  (cytoplasm)
   Genes: Paeniclostridium_sordellii_SSCC42239__.RAST.CDS.3170 or Paeniclostridium_sordellii_SSCC42239__.RAST.CDS.2759

23. anteisopentadecanoyl-cardiolipin synthase (CLPNSAI15), EC 2.7.8.-
   2 Phosphatidylglycerol (12-methyl-tetradecanoyl, anteiso-C15) <-> cardiolipin (12-methyl-tetradecanoyl, anteiso-C15) + Glycerol  (cytoplasm)
   Genes: Paeniclostridium_sordellii_SSCC42239__.RAST.CDS.3170 or Paeniclostridium_sordellii_SSCC42239__.RAST.CDS.2759

24. anteisoheptadecanoyl-cardiolipin synthase (CLPNSAI17), EC 2.7.8.-
   2 Phosphatidylglycerol (14-methyl-hexadecanoyl, anteiso-C17) <-> cardiolipin (14-methyl-hexadecanoyl, anteiso-C17) + Glycerol  (cytoplasm)
   Genes: Paeniclostridium_sordellii_SSCC42239__.RAST.CDS.2759 or Paeniclostridium_sordellii_SSCC42239__.RAST.CDS.3170

25. isotetradecanoyl-cardiolipin synthase (CLPNSI14), EC 2.7.8.-
   2 Phosphatidylglycerol (12-methyltridecanoyl, iso-C14) <-> cardiolipin (12-methyl-tridecanoyl, iso-C14) + Glycerol  (cytoplasm)
   Genes: Paeniclostridium_sordellii_SSCC42239__.RAST.CDS.2759 or Paeniclostridium_sordellii_SSCC42239__.RAST.CDS.3170

26. isopentadecanoyl-cardiolipin synthase (CLPNSI15), EC 2.7.8.-
   2 Phosphatidylglycerol (13-methyltetradecanoyl, iso-C15) <-> cardiolipin (13-methyl-tetradecanoyl, iso-C15) + Glycerol  (cytoplasm)
   Genes: Paeniclostridium_sordellii_SSCC42239__.RAST.CDS.3170 or Paeniclostridium_sordellii_SSCC42239__.RAST.CDS.2759

27. isohexadecanoyl-cardiolipin synthase (CLPNSI16), EC 2.7.8.-
   2 Phosphatidylglycerol (14-methylpentadecanoyl, iso-C16) <-> cardiolipin (14-methyl-pentadecanoyl, iso-C16) + Glycerol  (cytoplasm)
   Genes: Paeniclostridium_sordellii_SSCC42239__.RAST.CDS.3170 or Paeniclostridium_sordellii_SSCC42239__.RAST.CDS.2759

28. isoheptadecanoyl-cardiolipin synthase (CLPNSI17), EC 2.7.8.-
   2 Phosphatidylglycerol (15-methyl-hexadecanoyl, iso-C17) <-> cardiolipin (15-methyl-hexadecanoyl, iso-C17) + Glycerol  (cytoplasm)
   Genes: Paeniclostridium_sordellii_SSCC42239__.RAST.CDS.3170 or Paeniclostridium_sordellii_SSCC42239__.RAST.CDS.2759

29. Glycerol dehydrogenase (GLYCDx), EC 1.1.1.6
   Glycerol + NAD+ -> glycerone + H+ + NADH  (cytoplasm)
   Genes: Paeniclostridium_sordellii_SSCC42239__.RAST.CDS.2935

30. dihydroxyacetone kinase (DHAK), EC 2.7.1.29
   ATP + glycerone -> ADP + Dihydroxyacetone phosphate + H+  (cytoplasm)
   Genes: Paeniclostridium_sordellii_SSCC42239__.RAST.CDS.2936

31. Alkaline Phosphatase (ALKP), EC 3.1.3.1
   Dihydroxyacetone phosphate + H2O -> glycerone + phosphate  (cytoplasm)
   Genes: Paeniclostridium_sordellii_SSCC42239__.RAST.CDS.2735

32. Glycerol-3-Phosphate Dehydrogenase (NAD) (G3PD1), EC 1.1.1.94
   Glycerol 3-phosphate + NAD+ <-> Dihydroxyacetone phosphate + H+ + NADH  (cytoplasm)
   Genes: Paeniclostridium_sordellii_SSCC42239__.RAST.CDS.1666 or Paeniclostridium_sordellii_SSCC42239__.RAST.CDS.2351

33. Glycerol Kinase (GLYK), EC 2.7.1.30
   ATP + Glycerol -> ADP + Glycerol 3-phosphate + H+  (cytoplasm)
   Genes: Paeniclostridium_sordellii_SSCC42239__.RAST.CDS.1416 or Paeniclostridium_sordellii_SSCC42239__.RAST.CDS.2523

34. glycerol-3-phosphate acyltransferase (C12:0) (G3PAT120), EC 2.3.1.15
   Dodecanoyl-ACP (n-C12:0ACP) + Glycerol 3-phosphate -> 1-acyl-sn-glycerol 3-phosphate(2-) + acyl carrier protein  (cytoplasm)
   Genes: Paeniclostridium_sordellii_SSCC42239__.RAST.CDS.2352 and Paeniclostridium_sordellii_SSCC42239__.RAST.CDS.2299

35. 1-tetradecanoyl-sn-glycerol 3-phosphate O-acyltransferase (n-C12:0) (AGPAT120), EC 2.3.1.51
   1-acyl-sn-glycerol 3-phosphate(2-) + Dodecanoyl-ACP (n-C12:0ACP) -> acyl carrier protein + 1,2-didodecanoyl-sn-glycerol 3-phosphate  (cytoplasm)
   Genes: Paeniclostridium_sordellii_SSCC42239__.RAST.CDS.550 or Paeniclostridium_sordellii_SSCC42239__.RAST.CDS.584

36. CDP-diacylglycerol synthetase (n-C12:0) (DASYN120), EC 2.7.7.41
   CTP + H+ + 1,2-didodecanoyl-sn-glycerol 3-phosphate -> CDP-1,2-didodecanoylglycerol + Diphosphate  (cytoplasm)
   Genes: Paeniclostridium_sordellii_SSCC42239__.RAST.CDS.2558

37. Phosphatidylglycerol synthase (n-C12:0) (PGSA120), EC 2.7.8.5
   CDP-1,2-didodecanoylglycerol + Glycerol 3-phosphate -> CMP + H+ + Phosphatidylglycerophosphate (didodecanoyl, n-C12:0)  (cytoplasm)
   Genes: Paeniclostridium_sordellii_SSCC42239__.RAST.CDS.1642 or Paeniclostridium_sordellii_SSCC42239__.RAST.CDS.2545

38. Lysophospholipase L1 (2-acylglycerophosphotidate, n-C12:0) (LPLIPAL1A120), EC 3.1.1.5
   1-acyl-sn-glycerol 3-phosphate(2-) + H2O -> laurate + Glycerol 3-phosphate + H+  (cytoplasm)
   Genes: Paeniclostridium_sordellii_SSCC42239__.RAST.CDS.294

39. glycerol-3-phosphate acyltransferase (C14:0) (G3PAT140), EC 2.3.1.15
   Glycerol 3-phosphate + Myristoyl-ACP (n-C14:0ACP) -> 1-tetradecanoyl-sn-glycerol 3-phosphate + acyl carrier protein  (cytoplasm)
   Genes: Paeniclostridium_sordellii_SSCC42239__.RAST.CDS.2299 and Paeniclostridium_sordellii_SSCC42239__.RAST.CDS.2352

40. 1-tetradecanoyl-sn-glycerol 3-phosphate O-acyltransferase (n-C14:0) (AGPAT140), EC 2.3.1.51
   1-tetradecanoyl-sn-glycerol 3-phosphate + Myristoyl-ACP (n-C14:0ACP) -> acyl carrier protein + 1,2-ditetradecanoyl-sn-glycerol 3-phosphate  (cytoplasm)
   Genes: Paeniclostridium_sordellii_SSCC42239__.RAST.CDS.584 or Paeniclostridium_sordellii_SSCC42239__.RAST.CDS.550

41. Lysophospholipase L1 (2-acylglycerophosphotidate, n-C14:0) (LPLIPAL1A140), EC 3.1.1.5
   1-tetradecanoyl-sn-glycerol 3-phosphate + H2O -> Glycerol 3-phosphate + H+ + tetradecanoate (n-C14:0)  (cytoplasm)
   Genes: Paeniclostridium_sordellii_SSCC42239__.RAST.CDS.294

42. glycerol-3-phosphate acyltransferase (C14:1) (G3PAT141), EC 2.3.1.15
   Glycerol 3-phosphate + cis-tetradec-7-enoyl-[acyl-carrier protein] (n-C14:1) -> 1-tetradec-7-enoyl-sn-glycerol 3-phosphate + acyl carrier protein  (cytoplasm)
   Genes: Paeniclostridium_sordellii_SSCC42239__.RAST.CDS.2352 and Paeniclostridium_sordellii_SSCC42239__.RAST.CDS.2299

43. 1-tetradec-7-enoyl-sn-glycerol 3-phosphate O-acyltransferase (n-C14:1) (AGPAT141), EC 2.3.1.51
   1-tetradec-7-enoyl-sn-glycerol 3-phosphate + cis-tetradec-7-enoyl-[acyl-carrier protein] (n-C14:1) -> acyl carrier protein + 1,2-ditetradec-7-enoyl-sn-glycerol 3-phosphate  (cytoplasm)
   Genes: Paeniclostridium_sordellii_SSCC42239__.RAST.CDS.550 or Paeniclostridium_sordellii_SSCC42239__.RAST.CDS.584

44. CDP-diacylglycerol synthetase (n-C14:1) (DASYN141), EC 2.7.7.41
   CTP + H+ + 1,2-ditetradec-7-enoyl-sn-glycerol 3-phosphate -> CDP-1,2-ditetradec-7-enoylglycerol + Diphosphate  (cytoplasm)
   Genes: Paeniclostridium_sordellii_SSCC42239__.RAST.CDS.2558

45. Phosphatidylglycerol synthase (n-C14:1) (PGSA141), EC 2.7.8.5
   CDP-1,2-ditetradec-7-enoylglycerol + Glycerol 3-phosphate -> CMP + H+ + Phosphatidylglycerophosphate (ditetradec-7-enoyl, n-C14:1)  (cytoplasm)
   Genes: Paeniclostridium_sordellii_SSCC42239__.RAST.CDS.2545 or Paeniclostridium_sordellii_SSCC42239__.RAST.CDS.1642

46. Lysophospholipase L1 (2-acylglycerophosphotidate, n-C14:1) (LPLIPAL1A141), EC 3.1.1.5
   1-tetradec-7-enoyl-sn-glycerol 3-phosphate + H2O -> Glycerol 3-phosphate + H+ + tetradecenoate (n-C14:1)  (cytoplasm)
   Genes: Paeniclostridium_sordellii_SSCC42239__.RAST.CDS.294

47. glycerol-3-phosphate acyltransferase (C16:0) (G3PAT160), EC 2.3.1.15
   Glycerol 3-phosphate + Palmitoyl-ACP (n-C16:0ACP) -> 1-hexadecanoyl-sn-glycerol 3-phosphate + acyl carrier protein  (cytoplasm)
   Genes: Paeniclostridium_sordellii_SSCC42239__.RAST.CDS.2352 and Paeniclostridium_sordellii_SSCC42239__.RAST.CDS.2299

48. palmitoyl-1-acylglycerol-3-phosphate O-acyltransferase (ACOAAGPAT160), EC 2.3.1.51
   1-hexadecanoyl-sn-glycerol 3-phosphate + Palmitoyl-CoA (n-C16:0CoA) -> CoA + 1,2-dihexadecanoyl-sn-glycerol 3-phosphate  (cytoplasm)
   Genes: Paeniclostridium_sordellii_SSCC42239__.RAST.CDS.584 or Paeniclostridium_sordellii_SSCC42239__.RAST.CDS.550

49. CDP-diacylglycerol synthetase (n-C16:0) (DASYN160), EC 2.7.7.41
   CTP + H+ + 1,2-dihexadecanoyl-sn-glycerol 3-phosphate -> CDP-1,2-dihexadecanoylglycerol + Diphosphate  (cytoplasm)
   Genes: Paeniclostridium_sordellii_SSCC42239__.RAST.CDS.2558

50. Phosphatidylglycerol synthase (n-C16:0) (PGSA160), EC 2.7.8.5
   CDP-1,2-dihexadecanoylglycerol + Glycerol 3-phosphate -> CMP + H+ + Phosphatidylglycerophosphate (dihexadecanoyl, n-C16:0)  (cytoplasm)
   Genes: Paeniclostridium_sordellii_SSCC42239__.RAST.CDS.1642 or Paeniclostridium_sordellii_SSCC42239__.RAST.CDS.2545

51. 1-hexadecanoyl-sn-glycerol 3-phosphate O-acyltransferase (n-C16:0) (AGPAT160), EC 2.3.1.51
   1-hexadecanoyl-sn-glycerol 3-phosphate + Palmitoyl-ACP (n-C16:0ACP) -> acyl carrier protein + 1,2-dihexadecanoyl-sn-glycerol 3-phosphate  (cytoplasm)
   Genes: Paeniclostridium_sordellii_SSCC42239__.RAST.CDS.584 or Paeniclostridium_sordellii_SSCC42239__.RAST.CDS.550

52. Lysophospholipase L1 (2-acylglycerophosphotidate, n-C16:0) (LPLIPAL1A160), EC 3.1.1.5
   1-hexadecanoyl-sn-glycerol 3-phosphate + H2O -> Glycerol 3-phosphate + H+ + Hexadecanoate (n-C16:0)  (cytoplasm)
   Genes: Paeniclostridium_sordellii_SSCC42239__.RAST.CDS.294

53. glycerol-3-phosphate acyltransferase (C16:1) (G3PAT161), EC 2.3.1.15
   Glycerol 3-phosphate + cis-hexadec-9-enoyl-[acyl-carrier protein] (n-C16:1) -> 1-hexadec-9-enoyl-sn-glycerol 3-phosphate + acyl carrier protein  (cytoplasm)
   Genes: Paeniclostridium_sordellii_SSCC42239__.RAST.CDS.2299 and Paeniclostridium_sordellii_SSCC42239__.RAST.CDS.2352

54. 1-hexadec-7-enoyl-sn-glycerol 3-phosphate O-acyltransferase (n-C16:1) (AGPAT161), EC 2.3.1.51
   1-hexadec-9-enoyl-sn-glycerol 3-phosphate + cis-hexadec-9-enoyl-[acyl-carrier protein] (n-C16:1) -> acyl carrier protein + 1,2-dihexadec-9-enoyl-sn-glycerol 3-phosphate  (cytoplasm)
   Genes: Paeniclostridium_sordellii_SSCC42239__.RAST.CDS.584 or Paeniclostridium_sordellii_SSCC42239__.RAST.CDS.550

55. CDP-diacylglycerol synthetase (n-C16:1) (DASYN161), EC 2.7.7.41
   CTP + H+ + 1,2-dihexadec-9-enoyl-sn-glycerol 3-phosphate -> CDP-1,2-dihexadec-9-enoylglycerol + Diphosphate  (cytoplasm)
   Genes: Paeniclostridium_sordellii_SSCC42239__.RAST.CDS.2558

56. Phosphatidylglycerol synthase (n-C16:1) (PGSA161), EC 2.7.8.5
   CDP-1,2-dihexadec-9-enoylglycerol + Glycerol 3-phosphate -> CMP + H+ + Phosphatidylglycerophosphate (dihexadec-9-enoyl, n-C16:1)  (cytoplasm)
   Genes: Paeniclostridium_sordellii_SSCC42239__.RAST.CDS.2545 or Paeniclostridium_sordellii_SSCC42239__.RAST.CDS.1642

57. Lysophospholipase L1 (2-acylglycerophosphotidate, n-C16:1) (LPLIPAL1A161), EC 3.1.1.5
   1-hexadec-9-enoyl-sn-glycerol 3-phosphate + H2O -> Glycerol 3-phosphate + H+ + Hexadecenoate (n-C16:1)  (cytoplasm)
   Genes: Paeniclostridium_sordellii_SSCC42239__.RAST.CDS.294

58. glycerol-3-phosphate acyltransferase (C18:0) (G3PAT180), EC 2.3.1.15
   Glycerol 3-phosphate + Octadecanoyl-ACP (n-C18:0ACP) -> 1-octadecanoyl-sn-glycerol 3-phosphate + acyl carrier protein  (cytoplasm)
   Genes: Paeniclostridium_sordellii_SSCC42239__.RAST.CDS.2299 and Paeniclostridium_sordellii_SSCC42239__.RAST.CDS.2352

59. 1-octadecanoyl-sn-glycerol 3-phosphate O-acyltransferase (n-C18:0) (AGPAT180), EC 2.3.1.51
   1-octadecanoyl-sn-glycerol 3-phosphate + Octadecanoyl-ACP (n-C18:0ACP) -> acyl carrier protein + 1,2-dioctadecanoyl-sn-glycerol 3-phosphate  (cytoplasm)
   Genes: Paeniclostridium_sordellii_SSCC42239__.RAST.CDS.550 or Paeniclostridium_sordellii_SSCC42239__.RAST.CDS.584

60. Lysophospholipase L1 (2-acylglycerophosphotidate, n-C18:0) (LPLIPAL1A180), EC 3.1.1.5
   1-octadecanoyl-sn-glycerol 3-phosphate + H2O -> Glycerol 3-phosphate + H+ + octadecanoate (n-C18:0)  (cytoplasm)
   Genes: Paeniclostridium_sordellii_SSCC42239__.RAST.CDS.294

61. glycerol-3-phosphate acyltransferase (C18:1) (G3PAT181), EC 2.3.1.15
   Glycerol 3-phosphate + cis-octadec-11-enoyl-[acyl-carrier protein] (n-C18:1) -> 1-octadec-11-enoyl-sn-glycerol 3-phosphate + acyl carrier protein  (cytoplasm)
   Genes: Paeniclostridium_sordellii_SSCC42239__.RAST.CDS.2299 and Paeniclostridium_sordellii_SSCC42239__.RAST.CDS.2352

62. 1-octadec-7-enoyl-sn-glycerol 3-phosphate O-acyltransferase (n-C18:1) (AGPAT181), EC 2.3.1.51
   1-octadec-11-enoyl-sn-glycerol 3-phosphate + cis-octadec-11-enoyl-[acyl-carrier protein] (n-C18:1) -> acyl carrier protein + 1,2-dioctadec-11-enoyl-sn-glycerol 3-phosphate  (cytoplasm)
   Genes: Paeniclostridium_sordellii_SSCC42239__.RAST.CDS.550 or Paeniclostridium_sordellii_SSCC42239__.RAST.CDS.584

63. CDP-diacylglycerol synthetase (n-C18:1) (DASYN181), EC 2.7.7.41
   CTP + H+ + 1,2-dioctadec-11-enoyl-sn-glycerol 3-phosphate -> CDP-1,2-dioctadec-11-enoylglycerol + Diphosphate  (cytoplasm)
   Genes: Paeniclostridium_sordellii_SSCC42239__.RAST.CDS.2558

64. Phosphatidylglycerol synthase (n-C18:1) (PGSA181), EC 2.7.8.5
   CDP-1,2-dioctadec-11-enoylglycerol + Glycerol 3-phosphate -> CMP + H+ + Phosphatidylglycerophosphate (dioctadec-11-enoyl, n-C18:1)  (cytoplasm)
   Genes: Paeniclostridium_sordellii_SSCC42239__.RAST.CDS.2545 or Paeniclostridium_sordellii_SSCC42239__.RAST.CDS.1642

65. Lysophospholipase L1 (2-acylglycerophosphotidate, n-C18:1) (LPLIPAL1A181), EC 3.1.1.5
   1-octadec-11-enoyl-sn-glycerol 3-phosphate + H2O -> Glycerol 3-phosphate + H+ + octadecenoate (n-C18:1)  (cytoplasm)
   Genes: Paeniclostridium_sordellii_SSCC42239__.RAST.CDS.294

66. anteisopentadecanoyl-glycerol-3-phosphate O-acyltransferase (G3PATAI15), EC 2.3.1.15
   fa4coa,Anteiso-C15:0 CoA Anteisopentadecanoyl-CoA + Glycerol 3-phosphate + H+ -> 1-anteisopentadecanoyl-sn-glycerol 3-phosphate (12-methyl-tetradecanoyl, anteiso-C15) + CoA  (cytoplasm)
   Genes: Paeniclostridium_sordellii_SSCC42239__.RAST.CDS.2299 and Paeniclostridium_sordellii_SSCC42239__.RAST.CDS.2352

67. anteisopentadecanoyl-1-acylglycerol-3-phosphate O-acyltransferase (ACOAAGPATAI15), EC 2.3.1.51
   1-anteisopentadecanoyl-sn-glycerol 3-phosphate (12-methyl-tetradecanoyl, anteiso-C15) + fa4coa,Anteiso-C15:0 CoA Anteisopentadecanoyl-CoA -> CoA + H+ + 1,2-dianteisopentadecanoyl-sn-glycerol 3-phosphate (12-methyl-tetradecanoyl, anteiso-C15)  (cytoplasm)
   Genes: Paeniclostridium_sordellii_SSCC42239__.RAST.CDS.550 or Paeniclostridium_sordellii_SSCC42239__.RAST.CDS.584

68. anteisopentadecanoyl-phosphatidate cytidylyltransferase (DASYNAI15), EC 2.7.7.41
   CTP + H+ + 1,2-dianteisopentadecanoyl-sn-glycerol 3-phosphate (12-methyl-tetradecanoyl, anteiso-C15) -> CDP-1,2-dianteisopentadecanoylglycerol (12-methyl-tetradecanoyl, anteiso-C15) + Diphosphate  (cytoplasm)
   Genes: Paeniclostridium_sordellii_SSCC42239__.RAST.CDS.2558

69. anteisopentadecanoyl-CDPdiacylglycerolsn-glycerol-3-phosphate 3-phosphatidyltransferase (PGSAAI15), EC 2.7.8.5
   CDP-1,2-dianteisopentadecanoylglycerol (12-methyl-tetradecanoyl, anteiso-C15) + Glycerol 3-phosphate -> CMP + H+ + Phosphatidylglycerophosphate (12-methyl-tetradecanoyl, anteiso-C15)  (cytoplasm)
   Genes: Paeniclostridium_sordellii_SSCC42239__.RAST.CDS.1642 or Paeniclostridium_sordellii_SSCC42239__.RAST.CDS.2545

70. anteisoheptadecanoyl-glycerol-3-phosphate O-acyltransferase (G3PATAI17), EC 2.3.1.15
   fa12coa,Anteiso-C17:0 CoA Anteisoheptadecanoyl-CoA + Glycerol 3-phosphate -> 1-anteisoheptadecanoyl-sn-glycerol 3-phosphate (14-methyl-hexadecanoyl, anteiso-C17) + CoA  (cytoplasm)
   Genes: Paeniclostridium_sordellii_SSCC42239__.RAST.CDS.2299 and Paeniclostridium_sordellii_SSCC42239__.RAST.CDS.2352

71. anteisoheptadecanoyl-1-acylglycerol-3-phosphate O-acyltransferase (ACOAAGPATAI17), EC 2.3.1.51
   1-anteisoheptadecanoyl-sn-glycerol 3-phosphate (14-methyl-hexadecanoyl, anteiso-C17) + fa12coa,Anteiso-C17:0 CoA Anteisoheptadecanoyl-CoA -> CoA + 1,2-dianteisoheptadecanoyl-sn-glycerol 3-phosphate (14-methyl-hexadecanoyl, anteiso-C17)  (cytoplasm)
   Genes: Paeniclostridium_sordellii_SSCC42239__.RAST.CDS.550 or Paeniclostridium_sordellii_SSCC42239__.RAST.CDS.584

72. anteisoheptadecanoyl-phosphatidate cytidylyltransferase (DASYNAI17), EC 2.7.7.41
   CTP + H+ + 1,2-dianteisoheptadecanoyl-sn-glycerol 3-phosphate (14-methyl-hexadecanoyl, anteiso-C17) -> CDP-1,2-dianteisoheptadecanoylglycerol (14-methyl-hexadecanoyl, anteiso-C17) + Diphosphate  (cytoplasm)
   Genes: Paeniclostridium_sordellii_SSCC42239__.RAST.CDS.2558

73. anteisoheptadecanoyl-CDPdiacylglycerolsn-glycerol-3-phosphate 3-phosphatidyltransferase (PGSAAI17), EC 2.7.8.5
   CDP-1,2-dianteisoheptadecanoylglycerol (14-methyl-hexadecanoyl, anteiso-C17) + Glycerol 3-phosphate -> CMP + H+ + Phosphatidylglycerophosphate (14-methyl-hexadecanoyl, anteiso-C17)  (cytoplasm)
   Genes: Paeniclostridium_sordellii_SSCC42239__.RAST.CDS.1642 or Paeniclostridium_sordellii_SSCC42239__.RAST.CDS.2545